Glycine biosynthesis in Gordonia sihwensis NBRC 108236

Class: Amino-acid biosynthesis. Proteins placed by automatic annotation (unreviewed entries).

Sub-pathway: glycine from L-serine
Step 1 of 1: glycine hydroxymethyltransferase (EC 2.1.2.1). Genes: glyA (GSI01S_39_00190, L7LR16)
  (6R)-5,10-methylene-5,6,7,8-tetrahydrofolate + glycine + H2O = (6S)-5,6,7,8-tetrahydrofolate + L-serine [RHEA:15481]
